Organism: Streptococcus minor. Proteins placed by automatic annotation (unreviewed entries).

Sub-pathway: FMN from riboflavin (ATP route)
Step 1 of 1: riboflavin kinase (EC 2.7.1.26); FAD synthase (EC 2.7.7.2). Genes: EII38_01605 (A0A3P1VFI0)
  riboflavin + ATP = FMN + ADP + H(+) [RHEA:14357]
  FMN + ATP + H(+) = FAD + diphosphate [RHEA:17237]

Pathway: FMN biosynthesis (cofactor biosynthesis) in Streptococcus minor.
